A KEGG organism pathway
Organism: Kosmotoga pacifica (Prokaryotes > Bacteria > Thermotogota > Kosmotoga)
Genes are placed on KEGG's reference pathway by orthology. The organism may not use every step.

Reaction sequence 1
1) L-Glutamate => L-Glutamyl 5-phosphate. ATP + L-Glutamate <=> ADP + L-Glutamyl 5-phosphate (R00239, EC 2.7.2.11). Catalysed by glutamate 5-kinase: IX53_08060.
2) L-Glutamyl 5-phosphate => L-Glutamate 5-semialdehyde. L-Glutamate 5-semialdehyde + Orthophosphate + NADP+ <=> L-Glutamyl 5-phosphate + NADPH + H+ (R03313, EC 1.2.1.41). Catalysed by glutamate-5-semialdehyde dehydrogenase: proA (IX53_08065).
3) L-Glutamate 5-semialdehyde <=> (S)-1-Pyrroline-5-carboxylate. L-Glutamate 5-semialdehyde <=> (S)-1-Pyrroline-5-carboxylate + H2O (R03314). Non-enzymatic.
4) (S)-1-Pyrroline-5-carboxylate <=> L-Proline. L-Proline + NADP+ <=> (S)-1-Pyrroline-5-carboxylate + NADPH + H+ (R01251, EC 1.5.1.2). Catalysed by pyrroline-5-carboxylate reductase: IX53_05710.

Reaction sequence 2 (genes listed for only part of it)
1) L-Arginine => Agmatine. Reaction R00566. No gene is listed for this step.
2) Agmatine => Putrescine. Reaction R01157. No gene is listed for this step.
3) New starting compound: S-Adenosyl-L-methionine => S-Adenosylmethioninamine. S-Adenosyl-L-methionine + H+ <=> S-Adenosylmethioninamine + CO2 (R00178, EC 4.1.1.50). Catalysed by S-adenosylmethionine decarboxylase: IX53_09755.
4) S-Adenosylmethioninamine + Putrescine => Spermidine. S-Adenosylmethioninamine + Putrescine <=> 5'-Methylthioadenosine + Spermidine (R01920, EC 2.5.1.16). Catalysed by spermidine synthase: IX53_09760.

Further reactions
- (S)-1-Pyrroline-5-carboxylate <=> L-Proline. L-Proline + NAD+ <=> (S)-1-Pyrroline-5-carboxylate + NADH + H+ (R01248, EC 1.5.1.2). Catalysed by pyrroline-5-carboxylate reductase: IX53_05710.
- L-Glutamate 5-semialdehyde => L-Glutamate. L-Glutamate 5-semialdehyde + NADP+ + H2O <=> L-Glutamate + NADPH + H+ (R13148, EC 1.2.1.88). Catalysed by 1-pyrroline-5-carboxylate dehydrogenase: IX53_06155.
- L-Ornithine => Putrescine. L-Ornithine <=> Putrescine + CO2 (R00670, EC 4.1.1.17). Catalysed by ornithine decarboxylase: IX53_03165.
- 4-Guanidinobutanamide => 4-Guanidinobutanoate. 4-Guanidinobutanamide + H2O <=> 4-Guanidinobutanoate + Ammonia (R03180, EC 3.5.1.4). Catalysed by amidase: IX53_02295.
- Putrescine => N-Acetylputrescine. Acetyl-CoA + Putrescine <=> CoA + N-Acetylputrescine (R01154, EC 2.3.1.57). Catalysed by diamine N-acetyltransferase: IX53_01195.
- L-Glutamate 5-semialdehyde => L-Glutamate. L-Glutamate 5-semialdehyde + NAD+ + H2O <=> L-Glutamate + NADH + H+ (R00245, EC 1.2.1.88). Catalysed by 1-pyrroline-5-carboxylate dehydrogenase: IX53_06155.
- (S)-1-Pyrroline-5-carboxylate => L-Glutamate. (S)-1-Pyrroline-5-carboxylate + NAD+ + 2 H2O <=> L-Glutamate + NADH + H+ (R00707, EC 1.2.1.88). Catalysed by 1-pyrroline-5-carboxylate dehydrogenase: IX53_06155.
- L-1-Pyrroline-3-hydroxy-5-carboxylate => Hydroxyproline. Hydroxyproline + NAD+ <=> L-1-Pyrroline-3-hydroxy-5-carboxylate + NADH + H+ (R03291, EC 1.5.1.2). Catalysed by pyrroline-5-carboxylate reductase: IX53_05710.
- L-1-Pyrroline-3-hydroxy-5-carboxylate => Hydroxyproline. Hydroxyproline + NADP+ <=> L-1-Pyrroline-3-hydroxy-5-carboxylate + NADPH + H+ (R03293, EC 1.5.1.2). Catalysed by pyrroline-5-carboxylate reductase: IX53_05710.
- L-4-Hydroxyglutamate semialdehyde => L-erythro-4-Hydroxyglutamate. L-erythro-4-Hydroxyglutamate + NADH + H+ <=> L-4-Hydroxyglutamate semialdehyde + NAD+ + H2O (R05051, EC 1.2.1.88). Catalysed by 1-pyrroline-5-carboxylate dehydrogenase: IX53_06155.
- L-erythro-4-Hydroxyglutamate => (4R)-4-Hydroxy-2-oxoglutarate. L-erythro-4-Hydroxyglutamate + 2-Oxoglutarate <=> (4R)-4-Hydroxy-2-oxoglutarate + L-Glutamate (R05052, EC 2.6.1.1). Catalysed by aspartate aminotransferase: IX53_03425, IX53_08615.
- L-erythro-4-Hydroxyglutamate => (4R)-4-Hydroxy-2-oxoglutarate. D-Aspartate + (4R)-4-Hydroxy-2-oxoglutarate <=> Oxaloacetate + L-erythro-4-Hydroxyglutamate (R05053, EC 2.6.1.21). Catalysed by D-alanine transaminase: IX53_08425.
- L-1-Pyrroline-3-hydroxy-5-carboxylate => L-erythro-4-Hydroxyglutamate. L-1-Pyrroline-3-hydroxy-5-carboxylate + NAD+ + 2 H2O <=> L-erythro-4-Hydroxyglutamate + NADH + H+ (R04444, EC 1.2.1.88). Catalysed by 1-pyrroline-5-carboxylate dehydrogenase: IX53_06155.
- L-1-Pyrroline-3-hydroxy-5-carboxylate => L-erythro-4-Hydroxyglutamate. L-1-Pyrroline-3-hydroxy-5-carboxylate + NADP+ + 2 H2O <=> L-erythro-4-Hydroxyglutamate + NADPH + H+ (R04445, EC 1.2.1.88). Catalysed by 1-pyrroline-5-carboxylate dehydrogenase: IX53_06155.
- D-Proline => 5-Aminopentanoate. 5-Aminopentanoate <=> D-Proline (R02825, EC 1.4.1.12). Catalysed by 2,4-diaminopentanoate dehydrogenase: IX53_10190.

This pathway is Arginine and proline metabolism - Kosmotoga pacifica.
KEGG pathway kpf00330
Class: Metabolism > Amino acid metabolism

Modules complete in this genome
- Proline biosynthesis, glutamate => proline (M00015)
